MapMan bin: Photosynthesis > photophosphorylation > linear electron flow > ferredoxin electron carrier
Species: Galdieria sulphuraria
Database: MapMan bin assignment (Mercator4 X4, Ensembl Plants 39)
Identifier: 1.1.5.1
Parent bin: Photosynthesis > photophosphorylation > linear electron flow

Genes assigned to this bin (1):
- Gasu_40280
